Phenylalanine biosynthesis I

Organism: Eucalyptus grandis
Source: Plant Reactome R-EGR-1119389; GO: obsolete L-phenylalanine biosynthetic process from chorismate via phenylpyruvate (GO:0033585)

Inferred computationally, by protein orthology, from the curated rice pathway; names of forms and residue numbers follow that pathway's proteins.

Parent pathway: Amino acid biosynthesis

Steps in order:

Reaction 1: chorismate mutase
Reaction: CRSM [plastid stroma] => prephenate [cytosol]
Catalyst: chorismate mutase [cytosol], chorismate mutase activity (EC 5.4.99.5)
Where:
  CRSM = chorismic acid
  prephenate = prephenic acid
  chorismate mutase = any of LOC104421035, LOC104419402
Next: step 2

Reaction 2: prephenate dehydratase
Reaction: prephenate => phenylpyruvate + H2O + CO2
Compartment: cytosol
Catalyst: LOC104421693, prephenate dehydratase activity (EC 4.2.1.51)
Where:
  phenylpyruvate = keto-phenylpyruvic acid
Next: step 3

Reaction 3: aromatic amino acid transferase
Reaction: phenylpyruvate + L-Glu => L-Phe + 2OG
Compartment: cytosol
Catalyst: Homologues of aminotransferase / tyrosine transaminase, aromatic-amino-acid:2-oxoglutarate transaminase activity (EC 2.6.1.57)
Where:
  L-Glu = L-glutamate(1-)
  L-Phe = L-phenylalanine zwitterion
  2OG = 2-oxoglutarate(2-)
  Homologues of aminotransferase / tyrosine transaminase = any of LOC104440906, LOC104440877, LOC104440927, LOC104456865, LOC104448486
Leads on, in another pathway, to: Conversion of cytosolic phenylpyruvate into phenylacetaldehyde (in Phenylalanine degradation III); Phenylalanine ammonia-lyase (in Phenylpropanoid biosynthesis, initial reactions)

Participating genes (8): LOC104419402, LOC104421035, LOC104421693, LOC104440877, LOC104440906, LOC104440927, LOC104448486, LOC104456865